# RNA biosynthesis > rRNA biogenesis

Organism: Ostreococcus lucimarinus
Source: MapMan bin assignment (Mercator4 X4, Ensembl Plants 39)

RNA biosynthesis > rRNA biogenesis > APUM23 factor (1):
OSTLU_14147

RNA biosynthesis > rRNA biogenesis > NOF1 control factor (1):
OSTLU_40506

RNA biosynthesis > rRNA biogenesis > RH57 RNA helicase (1):
OSTLU_30562

Identifier: 15.6
Parent bin: RNA biosynthesis
Child terms with annotated genes: RNA biosynthesis > rRNA biogenesis > APUM23 factor (1); RNA biosynthesis > rRNA biogenesis > NOF1 control factor (1); RNA biosynthesis > rRNA biogenesis > RH57 RNA helicase (1)
